ALK: predicted functional interactions
Reactome functional interaction network. Organism: Homo sapiens.

ALK has a predicted functional interaction (classifier score) with EPHA2 (0.92), ERBB2 (0.90), JAK2 (0.89), KIT (0.90), LTK (0.92), MAP3K3 (0.91), MST1R (0.91), PLCB2 (0.91), PTPN11 (0.88), RET (0.97), SHC3 (0.94).